Organism: Aquamicrobium defluvii. Proteins placed by automatic annotation (unreviewed entries).

Sub-pathway: L-ornithine and urea from L-arginine
Step 1 of 1: arginase (EC 3.5.3.1). Genes: DES43_10696 (A0A011VLS5)
  L-arginine + H2O = urea + L-ornithine [RHEA:20569]

Pathway: urea cycle (nitrogen metabolism) in Aquamicrobium defluvii.
